IMP biosynthesis via de novo pathway in Brachybacterium paraconglomeratum

Class: Purine metabolism. Proteins placed by automatic annotation (unreviewed entries).

Sub-pathway: IMP from 5-formamido-1-(5-phospho-D-ribosyl)imidazole-4-carboxamide
Step 1 of 1: IMP cyclohydrolase (EC 3.5.4.10); phosphoribosylaminoimidazolecarboxamide formyltransferase (EC 2.1.2.3). Genes: purH (DS079_07730, A0A3R8RRH0)
  IMP + H2O = 5-formamido-1-(5-phospho-D-ribosyl)imidazole-4-carboxamide [RHEA:18445]
  (6R)-10-formyltetrahydrofolate + 5-amino-1-(5-phospho-beta-D-ribosyl)imidazole-4-carboxamide = 5-formamido-1-(5-phospho-D-ribosyl)imidazole-4-carboxamide + (6S)-5,6,7,8-tetrahydrofolate [RHEA:22192]

Sub-pathway: N(1)-(5-phospho-D-ribosyl)glycinamide from 5-phospho-alpha-D-ribose 1-diphosphate
Step 1 of 2: amidophosphoribosyltransferase (EC 2.4.2.14). Genes: purF (DS079_02460, A0A426SQC8)
  5-phospho-beta-D-ribosylamine + L-glutamate + diphosphate = 5-phospho-alpha-D-ribose 1-diphosphate + L-glutamine + H2O [RHEA:14905]
Step 2 of 2: phosphoribosylamine--glycine ligase (EC 6.3.4.13). Genes: purD (DS079_08140, A0A3R8SEK1)
  5-phospho-beta-D-ribosylamine + glycine + ATP = N(1)-(5-phospho-beta-D-ribosyl)glycinamide + ADP + phosphate + H(+) [RHEA:17453]

Sub-pathway: N(2)-formyl-N(1)-(5-phospho-D-ribosyl)glycinamide from N(1)-(5-phospho-D-ribosyl)glycinamide (10-formyl THF route)
Step 1 of 1: phosphoribosylglycinamide formyltransferase 1 (EC 2.1.2.2). Genes: purN (DS079_07725, A0A426SLD7)
  N(1)-(5-phospho-beta-D-ribosyl)glycinamide + (6R)-10-formyltetrahydrofolate = N(2)-formyl-N(1)-(5-phospho-beta-D-ribosyl)glycinamide + (6S)-5,6,7,8-tetrahydrofolate + H(+) [RHEA:15053]

Sub-pathway: 5-amino-1-(5-phospho-D-ribosyl)imidazole from N(2)-formyl-N(1)-(5-phospho-D-ribosyl)glycinamide
Step 1 of 2: phosphoribosylformylglycinamidine synthase (EC 6.3.5.3). Genes: purS (DS079_08105, A0A3R8QPG9), purL (DS079_08035, A0A3R8RQC5)
  N(2)-formyl-N(1)-(5-phospho-beta-D-ribosyl)glycinamide + L-glutamine + ATP + H2O = 2-formamido-N(1)-(5-O-phospho-beta-D-ribosyl)acetamidine + L-glutamate + ADP + phosphate + H(+) [RHEA:17129]
Step 1 of 2: phosphoribosylformylglycinamidine synthase (EC 6.3.5.3); glutaminase (EC 3.5.1.2). Genes: purQ (DS079_08100, A0A3R8RQD1)
  N(2)-formyl-N(1)-(5-phospho-beta-D-ribosyl)glycinamide + L-glutamine + ATP + H2O = 2-formamido-N(1)-(5-O-phospho-beta-D-ribosyl)acetamidine + L-glutamate + ADP + phosphate + H(+) [RHEA:17129]
  L-glutamine + H2O = L-glutamate + NH4(+) [RHEA:15889]
Step 2 of 2: phosphoribosylformylglycinamidine cyclo-ligase (EC 6.3.3.1). Genes: purM (DS079_02455, A0A3R8X8L8)
  2-formamido-N(1)-(5-O-phospho-beta-D-ribosyl)acetamidine + ATP = 5-amino-1-(5-phospho-beta-D-ribosyl)imidazole + ADP + phosphate + H(+) [RHEA:23032]

Sub-pathway: 5-amino-1-(5-phospho-D-ribosyl)imidazole-4-carboxylate from 5-amino-1-(5-phospho-D-ribosyl)imidazole (N5-CAIR route)
Step 1 of 2: 5-(carboxyamino)imidazole ribonucleotide synthase (EC 6.3.4.18). Genes: purK (DS079_12745, A0A426SIA0)
  5-amino-1-(5-phospho-beta-D-ribosyl)imidazole + hydrogencarbonate + ATP = 5-carboxyamino-1-(5-phospho-D-ribosyl)imidazole + ADP + phosphate + 2 H(+) [RHEA:19317]
Step 2 of 2: 5-(carboxyamino)imidazole ribonucleotide mutase (EC 5.4.99.18). Genes: purE (DS079_12740, A0A426SI44)
  5-carboxyamino-1-(5-phospho-D-ribosyl)imidazole + H(+) = 5-amino-1-(5-phospho-D-ribosyl)imidazole-4-carboxylate [RHEA:13193]

Sub-pathway: 5-amino-1-(5-phospho-D-ribosyl)imidazole-4-carboxamide from 5-amino-1-(5-phospho-D-ribosyl)imidazole-4-carboxylate
Step 1 of 2: phosphoribosylaminoimidazolesuccinocarboxamide synthase (EC 6.3.2.6). Genes: purC (DS079_08135, A0A426SLK2)
  5-amino-1-(5-phospho-D-ribosyl)imidazole-4-carboxylate + L-aspartate + ATP = (2S)-2-[5-amino-1-(5-phospho-beta-D-ribosyl)imidazole-4-carboxamido]succinate + ADP + phosphate + 2 H(+) [RHEA:22628]

Sub-pathway: formate from 10-formyl-5,6,7,8-tetrahydrofolate
Step 1 of 1: formyltetrahydrofolate deformylase (EC 3.5.1.10). Genes: purU (DS079_05850, A0A3R8SRJ8)
  (6R)-10-formyltetrahydrofolate + H2O = (6S)-5,6,7,8-tetrahydrofolate + formate + H(+) [RHEA:19833]
